Chorismate biosynthesis in Tumebacillus permanentifrigoris

Class: Metabolic intermediate biosynthesis. Proteins placed by automatic annotation (unreviewed entries).

Sub-pathway: chorismate from D-erythrose 4-phosphate and phosphoenolpyruvate
Step 2 of 7: 3-dehydroquinate synthase (EC 4.2.3.4). Genes: aroB (C7459_11939, A0A316D3U3)
  7-phospho-2-dehydro-3-deoxy-D-arabino-heptonate = 3-dehydroquinate + phosphate [RHEA:21968]
Step 3 of 7: 3-dehydroquinate dehydratase (EC 4.2.1.10). Genes: aroQ (C7459_12069, A0A316D4F6)
  3-dehydroquinate = 3-dehydroshikimate + H2O [RHEA:21096]
Step 4 of 7: shikimate dehydrogenase (NADP(+)) (EC 1.1.1.25). Genes: aroE (C7459_102272, A0A316DE92)
  shikimate + NADP(+) = 3-dehydroshikimate + NADPH + H(+) [RHEA:17737]
Step 5 of 7: shikimate kinase (EC 2.7.1.71). Genes: aroK (C7459_12054, A0A316D429)
  shikimate + ATP = 3-phosphoshikimate + ADP + H(+) [RHEA:13121]
Step 6 of 7: 3-phosphoshikimate 1-carboxyvinyltransferase (EC 2.5.1.19). Genes: aroA (C7459_11932, A0A316D475)
  3-phosphoshikimate + phosphoenolpyruvate = 5-O-(1-carboxyvinyl)-3-phosphoshikimate + phosphate [RHEA:21256]
Step 7 of 7: chorismate synthase (EC 4.2.3.5). Genes: aroC (C7459_11940, A0A316D5Q5)
  5-O-(1-carboxyvinyl)-3-phosphoshikimate = chorismate + phosphate [RHEA:21020]
